# Starch and sucrose metabolism - Thermodesulfovibrio autotrophicus
KEGG pathway taut00500
Organism: Thermodesulfovibrio autotrophicus (Prokaryotes > Bacteria > Nitrospirota > Thermodesulfovibrio)
Derived from the reference map by orthology, which does not show that the pathway is active here.
Class: Metabolism > Carbohydrate metabolism

## Glycogen biosynthesis, glucose-1P => glycogen/starch (module M00854, complete in this genome)
1) D-Glucose 1-phosphate => UDP-glucose. UTP + D-Glucose 1-phosphate <=> Diphosphate + UDP-glucose (R00289, EC 2.7.7.9). Catalysed by UTP--glucose-1-phosphate uridylyltransferase: galU (V4D30_03925).
2) UDP-glucose => Amylose. Reaction R00292. No gene is listed for this step.
3) From the substrate of step 1: D-Glucose 1-phosphate => ADP-glucose. ATP + D-Glucose 1-phosphate <=> Diphosphate + ADP-glucose (R00948, EC 2.7.7.27). Catalysed by glucose-1-phosphate adenylyltransferase: glgC (V4D30_06430).
4) ADP-glucose => Amylose. ADP-glucose + Amylose <=> ADP + Amylose (R02421, EC 2.4.1.21). Catalysed by starch synthase: glgA (V4D30_06560).
5) Amylose <=> Starch (R02110, EC 2.4.1.18). Catalysed by 1,4-alpha-glucan branching enzyme: glgB (V4D30_07625).

## Glycogen degradation, glycogen => glucose-6P (module M00855, partly present)
1) Starch => D-Glucose 1-phosphate. Starch + Orthophosphate <=> Amylose + D-Glucose 1-phosphate (R02111, EC 2.4.1.1). Catalysed by glycogen phosphorylase: glgP (V4D30_05275); 4-alpha-glucanotransferase: malQ (V4D30_08370).
2) D-Glucose 1-phosphate <=> D-Glucose 6-phosphate (R08639, EC 5.4.2.2). Catalysed by phosphomannomutase / phosphoglucomutase: V4D30_03625.

## Further reactions
* D-Glucose => D-Glucose 6-phosphate. ATP + D-Glucose <=> ADP + D-Glucose 6-phosphate (R00299, EC 2.7.1.2). Catalysed by glucokinase: V4D30_03600.
* D-Glucose + ADP-glucose => alpha,alpha-Trehalose. ADP-glucose + D-Glucose <=> alpha,alpha-Trehalose + ADP (R08946, EC 2.4.1.245). Catalysed by trehalose synthase: V4D30_07600.
* D-Glucose + UDP-glucose => alpha,alpha-Trehalose. UDP-glucose + D-Glucose <=> alpha,alpha-Trehalose + UDP (R11306, EC 2.4.1.245). Catalysed by trehalose synthase: V4D30_07600.
* D-Glucose 6-phosphate <=> D-Fructose 6-phosphate (R00771, EC 5.3.1.9). Catalysed by glucose-6-phosphate isomerase: V4D30_08235.
* UDP-glucose + D-Glucose 6-phosphate => alpha,alpha'-Trehalose 6-phosphate. UDP-glucose + alpha-D-Glucose 6-phosphate <=> UDP + alpha,alpha'-Trehalose 6-phosphate (R02737, EC 2.4.1.15). Catalysed by trehalose 6-phosphate synthase: V4D30_07615.
* alpha,alpha'-Trehalose 6-phosphate => alpha,alpha-Trehalose. alpha,alpha'-Trehalose 6-phosphate + H2O <=> alpha,alpha-Trehalose + Orthophosphate (R02778, EC 3.1.3.12). Catalysed by trehalose 6-phosphate phosphatase: otsB (V4D30_07610).
* Cellobiose => D-Glucose. Cellobiose + H2O <=> 2 D-Glucose (R00306, EC 3.2.1.21). Catalysed by beta-glucosidase: V4D30_00105; beta-glucosidase: V4D30_07780.
* Cellodextrin => Cellobiose + D-Glucose. Cellodextrin + (n-2) H2O <=> (n-2) D-Glucose + Cellobiose (R02887, EC 3.2.1.21). Catalysed by beta-glucosidase: V4D30_00105; beta-glucosidase: V4D30_07780.
* Maltose => D-Glucose + Amylose. Amylose + n D-Glucose <=> n Maltose (R05196, EC 2.4.1.25). Catalysed by 4-alpha-glucanotransferase: malQ.
* beta-D-Glucoside => D-Glucose. beta-D-Glucoside + H2O <=> D-Glucose + ROH (R03527, EC 3.2.1.21). Catalysed by beta-glucosidase: V4D30_00105; beta-glucosidase: V4D30_07780.

## Modules complete in this genome
* Glycogen biosynthesis, glucose-1P => glycogen/starch (M00854)
